Organism: Oryza sativa Japonica Group
Source: MapMan bin assignment (MapMan store resource 541)

Genes assigned to this bin (2):
- LOC4337765 (phosphoglycerate mutase-like protein AT74H)
- LOC4339877 (phosphoglycerate mutase-like protein AT74H)

MapMan bin: Cellular respiration > glycolysis > cytosolic glycolysis > phosphoglycerate mutase
Identifier: 2.1.1.6
Parent bin: Cellular respiration > glycolysis > cytosolic glycolysis
